Organism: Zea mays CML69
Source: MaizeGDB_E2P2_CML69 E2P2 pathway table (computationally predicted pathway/genome database)

Reaction steps:
1. L-quinate + (E)-4-coumaroyl-CoA => trans-5-O-(4-coumaroyl)-D-quinate + coenzyme A (EC 2.3.1.133)
   enzyme: shikimate O-hydroxycinnamoyltransferase, encoded by Zm00020ab039430, Zm00020ab079200, Zm00020ab098910, Zm00020ab124810, Zm00020ab124850, Zm00020ab124870, Zm00020ab125910, Zm00020ab125930, Zm00020ab125940, Zm00020ab188540, Zm00020ab250270, Zm00020ab261230, Zm00020ab272600
2. shikimate + (E)-4-coumaroyl-CoA => 4-coumaroylshikimate + coenzyme A (EC 2.3.1.133)
   enzyme: shikimate O-hydroxycinnamoyltransferase, encoded by Zm00020ab039430, Zm00020ab079200, Zm00020ab098910, Zm00020ab124810, Zm00020ab124850, Zm00020ab124870, Zm00020ab125910, Zm00020ab125930, Zm00020ab125940, Zm00020ab188540, Zm00020ab250270, Zm00020ab261230, Zm00020ab272600
3. 4-coumaroylshikimate + NADPH + dioxygen + H+ => 5-O-caffeoylshikimate + NADP+ + H2O (EC 1.14.13.36)
   no enzyme is linked to this step in the database
4. 5-O-caffeoylshikimate + coenzyme A => (E)-caffeoyl-CoA + shikimate (EC 2.3.1)
   no enzyme is linked to this step in the database
5. H+ + trans-5-O-(4-coumaroyl)-D-quinate + dioxygen + NADPH => chlorogenate + H2O + NADP+ (EC 1.14.13.36)
   no enzyme is linked to this step in the database
   follows step 1
6. chlorogenate + coenzyme A <=> (E)-caffeoyl-CoA + L-quinate (EC 2.3.1)
   no enzyme is linked to this step in the database
7. S-adenosyl-L-methionine + (E)-caffeoyl-CoA => H+ + feruloyl-CoA + S-adenosyl-L-homocysteine (EC 2.1.1.104)
   enzyme: caffeoyl-CoA O-methyltransferase, encoded by Zm00020ab202190, Zm00020ab202200, Zm00020ab267060, Zm00020ab275870, Zm00020ab380980, Zm00020ab422750
   follows step 4

Genes (19): Zm00020ab039430, Zm00020ab079200, Zm00020ab098910, Zm00020ab124810, Zm00020ab124850, Zm00020ab124870, Zm00020ab125910, Zm00020ab125930, Zm00020ab125940, Zm00020ab188540, Zm00020ab250270, Zm00020ab261230, Zm00020ab272600, Zm00020ab202190, Zm00020ab202200, Zm00020ab267060, Zm00020ab275870, Zm00020ab380980, Zm00020ab422750

This is the pathway chlorogenic acid biosynthesis I

Identifier: PWY-6039
Pathway class: Cinnamate Biosynthesis
Linked pathways: (E)-4-coumaroyl-CoA -> phenylpropanoid biosynthesis, initial reactions
Evidence in the reference record: computational

Summary (from the reference record of this pathway):
Chlorogenic acids (CGAs) are a group of soluble phenolic compounds that are produced by a variety of plants, including Coffea canephora (robusta coffee). CGAs include esters formed between certain hydroxycinnamic acids and quinate or its derivative shikimate. The most common CGA compound is 5-caffeoylquinate (5-CQA) [PMID 17333503]. Other main groups of CGAs identified in green coffee beans include other CQA isomers, as well as dicaffeoylquinic and feruloylquinic acid isomers [PMID 12861362]. CGAs fulfil various physiological roles in plants. For example, they are known to be involved in the protection of plants from abiotic stresses such as UV damage and in increased resistance to bacterial infections [PMID 15107863]. Biosynthesis of 5-CQA can be catalyzed by the cytochrome P450 enzyme, CYP98A36. However, that enzyme can only hydroxylate the chlorogenic acid precursor 4-coumaroyl quinate. Another enzyme, CYP98A35, is able to metabolize both 4-coumaroyl quinate and 4-coumaroylshikimate with the same efficiency. CGA biosynthesis and accumulation occurred mainly in the shoot tip and in the phloem of the vascular bundles. The biosynthetic activity of chlorogenic acids was clearly reduced in ripening and ripe seeds, especially in Coffea canephora [PMID 18069248]. An alternate pathway for CGA biosynthesis is described in chlorogenic acid biosynthesis II.
